Cytoskeleton organisation > plastid movement > accessory motility factor (KAC)
Allium sativum, MapMan bin assignment (PLAZA 5.0)

Identifier: 20.5.2
Parent bin: Cytoskeleton organisation > plastid movement

Genes assigned to this bin (3):
- Asa4G00609
- Asa4G00612
- Asa4G00610
